A KEGG organism pathway
Organism: Pseudomonas tensinigenes (Prokaryotes > Bacteria > other Gammaproteobacteria > Pseudomonas)
Projected from a reference pathway through KEGG orthologs, so not all of it need apply to this organism.

## Reactions
* 1D-myo-Inositol 3-phosphate => myo-Inositol. 1D-myo-Inositol 3-phosphate + H2O <=> myo-Inositol + Orthophosphate (R01187, EC 3.1.3.25). Catalysed by myo-inositol-1(or 4)-monophosphatase: HU718_024985.
* Inositol 1-phosphate => myo-Inositol. Inositol 1-phosphate + H2O <=> myo-Inositol + Orthophosphate (R01185, EC 3.1.3.25). Catalysed by myo-inositol-1(or 4)-monophosphatase: HU718_024985.
* 3-Oxopropanoate => Acetyl-CoA. 3-Oxopropanoate + CoA + NAD+ <=> Acetyl-CoA + CO2 + NADH + H+ (R00705, EC 1.2.1.18, 1.2.1.27). Catalysed by malonate-semialdehyde dehydrogenase (acetylating) / methylmalonate-semialdehyde dehydrogenase: HU718_004485, HU718_004540.
* 3-Oxopropanoate => Acetyl-CoA. 3-Oxopropanoate + CoA + NADP+ <=> Acetyl-CoA + CO2 + NADPH + H+ (R00706, EC 1.2.1.18). Catalysed by malonate-semialdehyde dehydrogenase (acetylating) / methylmalonate-semialdehyde dehydrogenase: HU718_004485, HU718_004540.
* Glycerone phosphate => D-Glyceraldehyde 3-phosphate. D-Glyceraldehyde 3-phosphate <=> Glycerone phosphate (R01015, EC 5.3.1.1). Catalysed by triosephosphate isomerase (TIM): tpiA (HU718_004975).
* myo-Inositol 4-phosphate => myo-Inositol. myo-Inositol 4-phosphate + H2O <=> myo-Inositol + Orthophosphate (R01186, EC 3.1.3.25). Catalysed by myo-inositol-1(or 4)-monophosphatase: HU718_024985.

The pathway described above: Inositol phosphate metabolism - Pseudomonas tensinigenes
KEGG pathway ptz00562
Class: Metabolism > Carbohydrate metabolism
